# beta-Alanine metabolism - Methyloligella sp. GL2
KEGG pathway metg00410
Organism: Methyloligella sp. GL2 (Prokaryotes > Bacteria > Alphaproteobacteria > Methyloligella)
Genes are placed on KEGG's reference pathway by orthology. The organism may not use every step.
Class: Metabolism > Metabolism of other amino acids

[Reactions]
- Propenoyl-CoA <=> 3-Hydroxypropionyl-CoA. 3-Hydroxypropionyl-CoA <=> Propenoyl-CoA + H2O (R03045, EC 4.2.1.17). Catalysed by 3-hydroxyacyl-CoA dehydrogenase / enoyl-CoA hydratase / 3-hydroxybutyryl-CoA epimerase: HT051_10490.
- 3-Oxopropanoate => Acetyl-CoA. 3-Oxopropanoate + CoA + NAD+ <=> Acetyl-CoA + CO2 + NADH + H+ (R00705, EC 1.2.1.18, 1.2.1.27). Catalysed by malonate-semialdehyde dehydrogenase (acetylating) / methylmalonate-semialdehyde dehydrogenase: HT051_00195.
- 3-Oxopropanoate => Acetyl-CoA. 3-Oxopropanoate + CoA + NADP+ <=> Acetyl-CoA + CO2 + NADPH + H+ (R00706, EC 1.2.1.18). Catalysed by malonate-semialdehyde dehydrogenase (acetylating) / methylmalonate-semialdehyde dehydrogenase: HT051_00195.
- 3-Oxopropanoate <=> beta-Alanine. L-Alanine + 3-Oxopropanoate <=> Pyruvate + beta-Alanine (R00907, EC 2.6.1.18). Catalysed by beta-alanine--pyruvate transaminase: HT051_00200.
- beta-Alanine => Pantothenate. ATP + (R)-Pantoate + beta-Alanine <=> AMP + Diphosphate + Pantothenate (R02473, EC 6.3.2.1). Catalysed by pantoate--beta-alanine ligase: HT051_08050.
- L-Aspartate => beta-Alanine. L-Aspartate <=> beta-Alanine + CO2 (R00489, EC 4.1.1.11). Catalysed by aspartate 1-decarboxylase: HT051_11630.
- 3-Ureidopropionate <=> beta-Alanine. 3-Ureidopropionate + H2O <=> beta-Alanine + CO2 + Ammonia (R00905, EC 3.5.1.6). Catalysed by beta-ureidopropionase / N-carbamoyl-L-amino-acid hydrolase: HT051_03885, HT051_06570.
- 3-Aminopropanal => beta-Alanine. 3-Aminopropanal + NAD+ + H2O <=> beta-Alanine + NADH + H+ (R00904, EC 1.2.1.3). Catalysed by aldehyde dehydrogenase (NAD+): HT051_05450, HT051_12295.
- 4-Aminobutyraldehyde => 4-Aminobutanoate. 4-Aminobutyraldehyde + NAD+ + H2O <=> 4-Aminobutanoate + NADH + H+ (R02549, EC 1.2.1.19, 1.2.1.3). Catalysed by aldehyde dehydrogenase (NAD+): HT051_05450, HT051_12295; aminobutyraldehyde dehydrogenase: HT051_01390.
- 1,3-Diaminopropane => 3-Aminopropanal. 1,3-Diaminopropane + Oxygen + H2O <=> 3-Aminopropanal + Ammonia + Hydrogen peroxide (R03139, EC 1.4.3.21). Catalysed by primary-amine oxidase: HT051_11960.
